# Folate transport and metabolism - Acidithiobacillus ferrivorans
KEGG pathway afi04981
Organism: Acidithiobacillus ferrivorans (Prokaryotes > Bacteria > other Pseudomonadota > Acidithiobacillus)
Projected from a reference pathway through KEGG orthologs, so not all of it need apply to this organism.
Class: Organismal Systems > Digestive system

## Genes
Acife_1256: 5-formyltetrahydrofolate cyclo-ligase [K01934; EC 6.3.3.2]
Acife_2736: glycine hydroxymethyltransferase [K00600; EC 2.1.2.1]
